FMN biosynthesis in Aspergillus versicolor CBS 583.65

Class: Cofactor biosynthesis. Proteins placed by automatic annotation (unreviewed entries).

Sub-pathway: FMN from riboflavin (ATP route)
Step 1 of 1: riboflavin kinase (EC 2.7.1.26). Genes: ASPVEDRAFT_44048 (A0A1L9PSN5)
  riboflavin + ATP = FMN + ADP + H(+) [RHEA:14357]
